# Lipid metabolism > lipid droplet-associated activities > peroxygenase (CALEOSIN/CLO/PXG)

Organism: Glycine max
Source: MapMan bin assignment (MapMan store resource 533)

Genes assigned to this bin (11):
glyma.09g137700 glyma.20g200900 glyma.20g201000 LOC100306686 LOC100799842 LOC100800378 LOC100800915 LOC100802743 LOC100813066 LOC121172759 PM13

Identifier: 5.8.3
Parent bin: Lipid metabolism > lipid droplet-associated activities
